Organism: Utricularia gibba
Source: MapMan bin assignment (PLAZA 5.0)

Factor (1):
unitig_22.g6530

Factor (1):
unitig_8.g4717

Factor (1):
unitig_748.g8080

Factor (2):
unitig_578.g16688, unitig_744.g24335

MapMan bin: Carbohydrate metabolism > starch metabolism > granule initiation
Identifier: 3.2.1
Parent bin: Carbohydrate metabolism > starch metabolism
Child terms with annotated genes: Carbohydrate metabolism > starch metabolism > granule initiation > initiation factor (PTST2) (1); Carbohydrate metabolism > starch metabolism > granule initiation > initiation factor (PTST3) (1); Carbohydrate metabolism > starch metabolism > granule initiation > initiation factor (MRC/PII1) (1); Carbohydrate metabolism > starch metabolism > granule initiation > initiation factor (MFP1) (2)
